LPS O-antigen biosynthesis in Shewanella oneidensis MR-1

Class: Bacterial outer membrane biogenesis. Proteins placed by automatic annotation (unreviewed entries).

Member: dTDP-4-dehydrorhamnose reductase (EC 1.1.1.133). Genes: SO_4174 (Q8E9T9), SO_1653 (Q8EGF1)
  dTDP-beta-L-rhamnose + NADP(+) = dTDP-4-dehydro-beta-L-rhamnose + NADPH + H(+) [RHEA:21796]
